EMBL GEMs Desulfacinum infernum DSM 9756: Glyoxylate Metabolism
Organism: Desulfacinum infernum DSM 9756
3 reactions and 2 genes.
The model file names no subsystems; reactions are grouped by the subsystem or pathway that their identifiers have in BiGG, VMH, KEGG or MetaCyc, so a group may be only a fragment of its pathway.

reaction | equation | compartment | EC | gene rule | PMID
Glycolate dehydrogenase (NAD) | Glyoxylate + H+ + Nicotinamide adenine dinucleotide - reduced → Glycolate + Nicotinamide adenine dinucleotide | cytosol | 1.1.1.79 | WP_073036359.1 or WP_073039882.1 | -
Glycolate dehydrogenase (NADP) | Glyoxylate + H+ + Nicotinamide adenine dinucleotide phosphate - reduced → Glycolate + Nicotinamide adenine dinucleotide phosphate | cytosol | 1.1.1.79 | WP_073039882.1 | -
OXACOAL | ATP + Coenzyme A + Oxalate → AMP + Oxalyl-CoA + Diphosphate | cytosol | 6.2.1.8 | - | -